MapMan bin: External stimuli response > temperature > heat response
Species: Marchantia polymorpha
Database: MapMan bin assignment (MapMan store resource 538)
Identifier: 26.4.2
Parent bin: External stimuli response > temperature
Child terms with annotated genes: External stimuli response > temperature > heat response > transcriptional regulator (HsfA1) (2); External stimuli response > temperature > heat response > monogalactosyldiacylglycerol lipase (HIL1) (1); External stimuli response > temperature > heat response > cytosolic chaperone (Hsp101) (1); External stimuli response > temperature > heat response > organellar chaperone (Clp-p/Clp-m) (1)

External stimuli response > temperature > heat response > transcriptional regulator (HsfA1) (2):
- mapoly0018s0001
- mapolyy_b0005

External stimuli response > temperature > heat response > monogalactosyldiacylglycerol lipase (HIL1) (1):
- mapoly0081s0062

External stimuli response > temperature > heat response > cytosolic chaperone (Hsp101) (1):
mapoly0033s0015

External stimuli response > temperature > heat response > organellar chaperone (Clp-p/Clp-m) (1):
- mapoly0105s0016
